Peptidoglycan biosynthesis in Mariniradius saccharolyticus AK6

Class: Cell wall biogenesis. Proteins placed by automatic annotation (unreviewed entries).

Member: D-alanine--D-alanine ligase (EC 6.3.2.4). Genes: ddl (C943_03567, M7XII8)
  2 D-alanine + ATP = D-alanyl-D-alanine + ADP + phosphate + H(+) [RHEA:11224]
Member: UDP-N-acetylmuramate dehydrogenase (EC 1.3.1.98). Genes: murB (C943_04625, M7Y986)
  UDP-N-acetyl-alpha-D-muramate + NADP(+) = UDP-N-acetyl-3-O-(1-carboxyvinyl)-alpha-D-glucosamine + NADPH + H(+) [RHEA:12248]
Member: UDP-N-acetylmuramoyl-L-alanine--D-glutamate ligase (EC 6.3.2.9). Genes: murD (C943_02474, M7XS42)
  UDP-N-acetyl-alpha-D-muramoyl-L-alanine + D-glutamate + ATP = UDP-N-acetyl-alpha-D-muramoyl-L-alanyl-D-glutamate + ADP + phosphate + H(+) [RHEA:16429]
Member: UDP-N-acetylglucosamine 1-carboxyvinyltransferase (EC 2.5.1.7). Genes: murA (C943_00677, M7XEX2)
  phosphoenolpyruvate + UDP-N-acetyl-alpha-D-glucosamine = UDP-N-acetyl-3-O-(1-carboxyvinyl)-alpha-D-glucosamine + phosphate [RHEA:18681]
Member: UDP-N-acetylmuramate--L-alanine ligase (EC 6.3.2.8). Genes: murC (C943_02477, M7X1F4)
  UDP-N-acetyl-alpha-D-muramate + L-alanine + ATP = UDP-N-acetyl-alpha-D-muramoyl-L-alanine + ADP + phosphate + H(+) [RHEA:23372]
Member: UDP-N-acetylmuramoyl-L-alanyl-D-glutamate--2,6-diaminopimelate ligase (EC 6.3.2.13). Genes: murE (C943_02472, M7X1E4)
  UDP-N-acetyl-alpha-D-muramoyl-L-alanyl-D-glutamate + meso-2,6-diaminopimelate + ATP = UDP-N-acetyl-alpha-D-muramoyl-L-alanyl-gamma-D-glutamyl-meso-2,6-diaminopimelate + ADP + phosphate + H(+) [RHEA:23676]
Member: peptidoglycan glycosyltransferase (EC 2.4.99.28). Genes: mtgA (C943_03473, M7YC95)
  [GlcNAc-(1->4)-Mur2Ac(oyl-L-Ala-gamma-D-Glu-L-Lys-D-Ala-D-Ala)](n)-di-trans,octa-cis-undecaprenyl diphosphate + beta-D-GlcNAc-(1->4)-Mur2Ac(oyl-L-Ala-gamma-D-Glu-L-Lys-D-Ala-D-Ala)-di-trans,octa-cis-undecaprenyl diphosphate = [GlcNAc-(1->4)-Mur2Ac(oyl-L-Ala-gamma-D-Glu-L-Lys-D-Ala-D-Ala)](n+1)-di-trans,octa-cis-undecaprenyl diphosphate + di-trans,octa-cis-undecaprenyl diphosphate + H(+) [RHEA:23708]
Member: UDP-N-acetylmuramoyl-tripeptide--D-alanyl-D-alanine ligase (EC 6.3.2.10). Genes: murF (C943_03232, M7XBW7)
  D-alanyl-D-alanine + UDP-N-acetyl-alpha-D-muramoyl-L-alanyl-gamma-D-glutamyl-meso-2,6-diaminopimelate + ATP = UDP-N-acetyl-alpha-D-muramoyl-L-alanyl-gamma-D-glutamyl-meso-2,6-diaminopimeloyl-D-alanyl-D-alanine + ADP + phosphate + H(+) [RHEA:28374]
Member: phospho-N-acetylmuramoyl-pentapeptide-transferase (EC 2.7.8.13). Genes: mraY (C943_02473, M7Y286)
  UDP-N-acetyl-alpha-D-muramoyl-L-alanyl-gamma-D-glutamyl-meso-2,6-diaminopimeloyl-D-alanyl-D-alanine + di-trans,octa-cis-undecaprenyl phosphate = di-trans,octa-cis-undecaprenyl diphospho-N-acetyl-alpha-D-muramoyl-L-alanyl-D-glutamyl-meso-2,6-diaminopimeloyl-D-alanyl-D-alanine + UMP [RHEA:28386]
Member: undecaprenyldiphospho-muramoylpentapeptide beta-N-acetylglucosaminyltransferase (EC 2.4.1.227). Genes: murG (C943_02476, M7X8P6)
  di-trans,octa-cis-undecaprenyl diphospho-N-acetyl-alpha-D-muramoyl-L-alanyl-D-glutamyl-meso-2,6-diaminopimeloyl-D-alanyl-D-alanine + UDP-N-acetyl-alpha-D-glucosamine = di-trans,octa-cis-undecaprenyl diphospho-[N-acetyl-alpha-D-glucosaminyl-(1->4)]-N-acetyl-alpha-D-muramoyl-L-alanyl-D-glutamyl-meso-2,6-diaminopimeloyl-D-alanyl-D-alanine + UDP + H(+) [RHEA:31227]
Other members. Genes: C943_02874 (M7XKD9), C943_02759 (M7Y189)
